One subsystem of EMBL GEMs Mycobacterium saskatchewanense DSM 44616, a genome-scale metabolic model of Mycobacterium saskatchewanense DSM 44616: 9 reactions and 14 genes.
The model file names no subsystems; reactions are grouped by the subsystem or pathway that their identifiers have in BiGG, VMH, KEGG or MetaCyc, so a group may be only a fragment of its pathway.

1. Alanyl aminopeptidase (cys-gly), EC 3.4.13.18
   Cys-Gly + H2O => L-Cysteine + Glycine  (cytosol)
   Genes: G6N56_RS05695 [WP_085253631_1] or pepN [WP_085254958_1] or dndA [WP_085256599_1]

2. Cysteine synthase  Thiosulfate, EC 2.5.1.47, 2.5.1.49, 4.2.99.8
   O-Acetyl-L-serine + Reduced thioredoxin + Thiosulfate <=> Acetate + L-Cysteine + H+ + Sulfite + Oxidized thioredoxin  (cytosol)

3. Cysteine desulfurase
   L-Cysteine => L-Alanine + Sulfur  (cytosol)
   Genes: dndA [WP_085256599_1]

4. Sulfate adenyltransferase, EC 2.7.7.4
   ATP + GTP + H2O + Sulfate => Adenosine 5'-phosphosulfate + GDP + Phosphate + Diphosphate  (cytosol)
   Genes: tuf [WP_085258094_1] or (cysC [WP_085255504_1] and WP_085255505.1)

5. Adenylyl-sulfate kinase, EC 2.7.1.25
   Adenosine 5'-phosphosulfate + ATP => ADP + H+ + 3'-Phosphoadenylyl sulfate  (cytosol)
   Genes: cysC [WP_085255504_1] and WP_085255505.1

6. Phosphoadenylyl-sulfate reductase (thioredoxin), EC 1.8.4.8
   3'-Phosphoadenylyl sulfate + Reduced thioredoxin => 2 H+ + Adenosine 3',5'-bisphosphate + Sulfite + Oxidized thioredoxin  (cytosol)
   Genes: trxA [WP_085254161_1] or G6N56_RS07850 [WP_085254789_1] or dndC [WP_085256601_1] or trxA [WP_085257072_1]

7. 3',5'-bisphosphate nucleotidase, EC 3.1.3.7
   H2O + Adenosine 3',5'-bisphosphate => AMP + Phosphate  (cytosol)
   Genes: G6N56_RS06630 [WP_085258535_1]

8. Serine O-acetyltransferase, EC 2.3.1.30
   Acetyl-CoA + L-Serine <=> O-Acetyl-L-serine + CoA  (cytosol)
   Genes: G6N56_RS01125 [WP_085257068_1] or cysE [WP_085258821_1]

9. Cysteine synthase, EC 2.5.1.65
   O-Acetyl-L-serine + Hydrogen sulfide => Acetate + L-Cysteine + H+  (cytosol)
   Genes: WP_085255389.1 or cysK [WP_085258820_1]

Subsystem: Cysteine Metabolism